EMBL GEMs Brachymonas denitrificans DSM 15123: Energy Metabolism
Organism: Brachymonas denitrificans DSM 15123
6 reactions and 3 genes.
The model file names no subsystems; reactions are grouped by the subsystem or pathway that their identifiers have in BiGG, VMH, KEGG or MetaCyc, so a group may be only a fragment of its pathway.

- 2 Fe3+ [extracellular space] + Ubiquinol [cytosol] -> 2 Fe2+ [extracellular space] + 2 H+ [extracellular space] + Ubiquinone [cytosol]. Quinon:iron(III) oxidoreductase, no gene assigned.
- 2 H2 + NADP+ + Ferredoxin (oxidized form 4:2) <-> 3 H+ + NADPH + Ferredoxin (reduced form 4:2) in the cytosol. Ferredoxin NADPH linked hydrogenase, no gene assigned.
- 3 H+ [cytosol] + NADH [cytosol] + Ubiquinone [cytosol] -> NAD+ [cytosol] + 2 H+ [extracellular space] + Ubiquinol [cytosol]. NADH dehydrogenase, encoded by WP_091814021.1.
- 4 H+ [cytosol] + 0.5 O2 [cytosol] + 2 Ferrocytochrome C [cytosol] -> H2O [cytosol] + 2 H+ [periplasm] + 2 Ferricytochrome c [cytosol]. Cytochrome-c oxidase (2 protons translocated) periplasm (EC 1.9.3.1), no gene assigned.
- Ferrocytochrome c C42H53FeN8O6S2 + Ferricytochrome c <-> Ferricytochrome b + Ferrocytochrome C in the cytosol. Cytochrome b Cytochrome c electron transfer, encoded by WP_091818149.1.
- Menaquinol 8 [cytosol] + 2 Ferricytochrome b [cytosol] -> Menaquinone 8 [cytosol] + 2 H+ [periplasm] + 2 Ferrocytochrome c C42H53FeN8O6S2 [cytosol]. Cytochrome b Menaquinone oxidoreductase, encoded by WP_091818091.1.